A KEGG organism pathway
Organism: Tenacibaculum polynesiense (Prokaryotes > Bacteria > Bacteroidota > Tenacibaculum)
Derived from the reference map by orthology, which does not show that the pathway is active here.
Only part of this genome's gene assignments is listed here.

Genes:
- rpoA (T19A14A_1080): DNA-directed RNA polymerase subunit alpha [K03040; EC 2.7.7.6]
- rpoB (T19A14A_2879): DNA-directed RNA polymerase subunit beta [K03043; EC 2.7.7.6]
- rpoC (T19A14A_2878): DNA-directed RNA polymerase subunit beta' [K03046; EC 2.7.7.6]

Name of this pathway: RNA polymerase - Tenacibaculum polynesiense
KEGG pathway tpoy03020
Class: Genetic Information Processing > Transcription
